IMP biosynthesis via salvage pathway in Tranquillimonas rosea

Class: Purine metabolism. Proteins placed by automatic annotation (unreviewed entries).

Sub-pathway: IMP from hypoxanthine
Step 1 of 1: hypoxanthine phosphoribosyltransferase (EC 2.4.2.8). Genes: SAMN04490244_10148 (A0A1H9P8H5)
  GMP + diphosphate = guanine + 5-phospho-alpha-D-ribose 1-diphosphate [RHEA:25424]
  IMP + diphosphate = hypoxanthine + 5-phospho-alpha-D-ribose 1-diphosphate [RHEA:17973]
